EMBL GEMs Micromonospora inyonensis DSM 46123: Cofactor and Prosthetic Group Biosynthesis
Organism: Micromonospora inyonensis DSM 46123
120 reactions and 124 genes.
The model file names no subsystems; reactions are grouped by the subsystem or pathway that their identifiers have in BiGG, VMH, KEGG or MetaCyc, so a group may be only a fragment of its pathway.

- 5'-Deoxyadenosine + H2O → 5'-deoxyribose + Adenine in the cytosol. 5'-deoxyadenosine nuclosidase, no gene assigned.
- 4-amino-4-deoxychorismate → 4-Aminobenzoate + H+ + Pyruvate in the cytosol. 4-aminobenzoate synthase (EC 4.1.3.38), encoded by WP_091458601.1.
- 4-Aminobenzoate + 6-hydroxymethyl-dihydropterin pyrophosphate → Dihydropteroate + Diphosphate in the cytosol. Dihydropteroate synthase (EC 2.5.1.15), encoded by WP_091452863.1 or WP_091456556.1.
- ATP + Dihydropteroate + L-Glutamate → ADP + 7,8-Dihydrofolate + H+ + Phosphate in the cytosol. Dihydrofolate synthase (EC 6.3.2.17), encoded by WP_091459446.1.
- 7,8-Dihydrofolate + H+ + NADPH ⇌ NADP+ + 5,6,7,8-Tetrahydrofolate in the cytosol. Dihydrofolate reductase (EC 1.5.1.3), no gene assigned.
- Glyceraldehyde 3-phosphate + H+ + Pyruvate → CO2 + 1-deoxy-D-xylulose 5-phosphate in the cytosol. 1-deoxy-D-xylulose 5-phosphate synthase (EC 2.2.1.7), encoded by WP_091463135.1.
- 1-deoxy-D-xylulose 5-phosphate + H+ + NADPH → 2-C-methyl-D-erythritol 4-phosphate + NADP+ in the cytosol. 1-deoxy-D-xylulose reductoisomerase (EC 1.1.1.267), encoded by WP_091463251.1.
- 2-C-methyl-D-erythritol 4-phosphate + CTP + H+ → 4-(cytidine 5'-diphospho)-2-C-methyl-D-erythritol + Diphosphate in the cytosol. 2-C-methyl-D-erythritol 4-phosphate cytidylyltransferase (EC 2.7.7.60), encoded by WP_091452748.1 or WP_091462997.1.
- 4-(cytidine 5'-diphospho)-2-C-methyl-D-erythritol + ATP → 2-phospho-4-(cytidine 5'-diphospho)-2-C-methyl-D-erythritol + ADP + H+ in the cytosol. 4-(cytidine 5'-diphospho)-2-C-methyl-D-erythritol kinase (EC 2.7.1.148), encoded by WP_091456785.1.
- 2-phospho-4-(cytidine 5'-diphospho)-2-C-methyl-D-erythritol → 2-C-methyl-D-erythritol 2,4-cyclodiphosphate + CMP in the cytosol. 2-C-methyl-D-erythritol 2,4-cyclodiphosphate synthase (EC 4.6.1.12), encoded by WP_091452745.1.
- 2-C-methyl-D-erythritol 2,4-cyclodiphosphate + NADH → 1-hydroxy-2-methyl-2-(E)-butenyl 4-diphosphate + H2O + NAD+ in the cytosol. 2C-methyl-D-erythritol 2,4 cyclodiphosphate dehydratase, encoded by WP_091463249.1.
- H+ + 1-hydroxy-2-methyl-2-(E)-butenyl 4-diphosphate + NADH → Dimethylallyl diphosphate + H2O + NAD+ in the cytosol. 1-hydroxy-2-methyl-2-(E)-butenyl 4-diphosphate reductase (dmpp) (EC 1.17.1.2), encoded by WP_091457142.1 or WP_091460111.1.
- Dimethylallyl diphosphate + Isopentenyl diphosphate → Geranyl diphosphate + Diphosphate in the cytosol. Dimethylallyltranstransferase (EC 2.5.1.1), encoded by WP_091454693.1 or WP_091455152.1 or WP_091455839.1 or WP_091459393.1.
- Geranyl diphosphate + Isopentenyl diphosphate → Farnesyl diphosphate + Diphosphate in the cytosol. Geranyltranstransferase (EC 2.5.1.10), encoded by WP_091454693.1 or WP_091454697.1 or WP_091455152.1 or WP_091455839.1 or WP_091459025.1.
- Farnesyl diphosphate + 5 Isopentenyl diphosphate → All-trans-Octaprenyl diphosphate + 5 Diphosphate in the cytosol. Octaprenyl pyrophosphate synthase (EC 2.5.1.90), encoded by WP_091455152.1 or WP_091459837.1.
- 1,4-Dihydroxy-2-naphthoate + H+ + All-trans-Octaprenyl diphosphate → 2-Demethylmenaquinol 8 + CO2 + Diphosphate in the cytosol. 1,4-dihydroxy-2-naphthoate octaprenyltransferase (EC 2.5.1.74), encoded by WP_091455019.1 and WP_091455026.1.
- 2-Demethylmenaquinol 8 + S-Adenosyl-L-methionine → S-Adenosyl-L-homocysteine + H+ + Menaquinol 8 in the cytosol. S-adenosylmethione:2-demthylmenaquinole methyltransferase (menaquinone 8) (EC 2.1.1.163), encoded by WP_091456300.1 or WP_091460085.1 or WP_091460108.1.
- Farnesyl diphosphate + 8 Isopentenyl diphosphate → 8 Diphosphate + Undecaprenyl diphosphate in the cytosol. Undecaprenyl diphosphate synthase (EC 2.5.1, 2.5.1.31, 2.5.1.), encoded by WP_091462947.1.
- Isopentenyl diphosphate ⇌ Dimethylallyl diphosphate in the cytosol. Isopentenyl-diphosphate D-isomerase (EC 5.3.3.2), encoded by WP_091453713.1 or WP_091454685.1 or WP_091459400.1.
- H+ + 1-hydroxy-2-methyl-2-(E)-butenyl 4-diphosphate + NADH → H2O + Isopentenyl diphosphate + NAD+ in the cytosol. 1-hydroxy-2-methyl-2-(E)-butenyl 4-diphosphate reductase (ipdp) (EC 1.17.1.2), encoded by WP_091457142.1 or WP_091460111.1.
- 1-deoxy-D-xylulose 5-phosphate + NAD+ + O-Phospho-4-hydroxy-L-threonine → CO2 + H+ + 2 H2O + NADH + Pyridoxine 5'-phosphate + Phosphate in the cytosol. Pyridoxine 5'-phosphate synthase, no gene assigned.
- O2 + Pyridoxine 5'-phosphate → Hydrogen peroxide + Pyridoxal 5'-phosphate in the cytosol. Pyridoxine 5'-phosphate oxidase (EC 1.4.3.5), encoded by WP_091458892.1 or WP_091459800.1.
- D-Alanine + Pyridoxal 5'-phosphate → Pyridoxamine 5'-phosphate + Pyruvate in the cytosol. D-alanine transaminase, encoded by WP_091462035.1 or WP_091463357.1.
- H2O + Pyridoxamine 5'-phosphate → Phosphate + Pyridoxamine in the cytosol. Hypothetical enyme (EC 3.1.3.74), encoded by WP_091460359.1.
- H2O + O2 + Pyridoxamine 5'-phosphate → Hydrogen peroxide + Ammonium + Pyridoxal 5'-phosphate in the cytosol. Pyridoxamine 5'-phosphate oxidase (EC 1.4.3.5), encoded by WP_091458892.1 or WP_091459800.1.
- L-Alanine + Pyridoxal 5'-phosphate → Pyridoxamine 5'-phosphate + Pyruvate in the cytosol. Alanine transaminase, encoded by WP_091462035.1 or WP_091463357.1.
- H2O + Pyridoxal 5'-phosphate → Phosphate + Pyridoxal in the cytosol. Pyridoxal 5-phosphate phosphatase (EC 3.1.3.74), encoded by WP_091453852.1 or WP_091458751.1 or WP_091460359.1.
- ATP + Pyridoxal → ADP + H+ + Pyridoxal 5'-phosphate in the cytosol. Pyridoxal kinase (EC 2.7.1.35), no gene assigned.
- H2O + Pyridoxine 5'-phosphate → Phosphate + Pyridoxine in the cytosol. Pyridoxine 5-phosphate phosphatase (EC 3.1.3.74), encoded by WP_091458751.1 or WP_091460359.1.
- ATP + L-Cysteine + 1-deoxy-D-xylulose 5-phosphate + L-Tyrosine → 4-Methyl-5-(2-phosphoethyl)-thiazole + L-Alanine + AMP + CO2 + H+ + H2O + Diphosphate + 4-Hydroxy-benzyl alcohol in the cytosol. Thiazole phosphate synthesis, encoded by WP_091451832.1 or WP_091451835.1 or WP_091451839.1.
- 2-Methyl-4-amino-5-hydroxymethylpyrimidine diphosphate + 4-Methyl-5-(2-phosphoethyl)-thiazole + H+ → Diphosphate + Thiamin monophosphate in the cytosol. Thiamine-phosphate diphosphorylase (EC 2.5.1.3), encoded by WP_091451826.1 or WP_091451843.1.
- ATP + Thiamin monophosphate → ADP + Thiamine diphosphate in the cytosol. Thiamine-phosphate kinase (EC 2.7.4.16), encoded by WP_091458295.1.
- 2 H2O + Thiamine diphosphate → H+ + 2 Phosphate + Thiamin in the cytosol. Acidphosphatase (EC 3.1.3.2), encoded by WP_091452278.1.
- ATP + Thiamin → ADP + H+ + Thiamin monophosphate in the cytosol. Thiamine kinase (EC 2.7.1.89), no gene assigned.
- 2-Demethylmenaquinone 8 + S-Adenosyl-L-methionine → S-Adenosyl-L-homocysteine + H+ + Menaquinone 8 in the cytosol. S-adenosylmethione:2-demethylmenaquinone methyltransferase, encoded by WP_091456300.1 or WP_091461890.1.
- 5-amino-1-(5-phospho-D-ribosyl)imidazole + H2O → 4-Amino-2-methyl-5-phosphomethylpyrimidine + 2 Formate + 4 H+ in the cytosol. 4-amino-2-methyl-5-phosphomethylpyrimidine synthetase, encoded by WP_091458544.1.
- 4-Amino-2-methyl-5-phosphomethylpyrimidine + ATP → 2-Methyl-4-amino-5-hydroxymethylpyrimidine diphosphate + ADP in the cytosol. Phosphomethylpyrimidine kinase (EC 2.7.4.7), encoded by WP_091451826.1.
- 5-amino-1-(5-phospho-D-ribosyl)imidazole + H2O + NAD+ → 4-Amino-2-methyl-5-phosphomethylpyrimidine + 2 Formate + 3 H+ + NADH in the cytosol. 4-amino-2-methyl-5-phosphomethylpyrimidine synthetase, encoded by WP_091458544.1.
- L-Aspartate + H+ → Beta-Alanine + CO2 in the cytosol. Aspartate 1-decarboxylase (EC 4.1.1.15), encoded by WP_091452815.1 or WP_091455776.1.
- Beta-Alanine + ATP + (R)-Pantoate → AMP + H+ + (R)-Pantothenate + Diphosphate in the cytosol. Pantothenate synthase (EC 6.3.2.1), encoded by WP_091452818.1.
- ATP + (R)-Pantothenate → D-4'-Phosphopantothenate + ADP + H+ in the cytosol. Pantothenate kinase (EC 2.7.1.33), encoded by WP_091452801.1.
- D-4'-Phosphopantothenate + CTP + L-Cysteine → N-((R)-4-Phosphopantothenoyl)-L-cysteine + CMP + H+ + Diphosphate in the cytosol. Phosphopantothenate-cysteine ligase (EC 6.3.2.5), encoded by WP_091459636.1 or WP_091462736.1.
- N-((R)-4-Phosphopantothenoyl)-L-cysteine + H+ → CO2 + Pantetheine 4'-phosphate in the cytosol. Phosphopantothenoylcysteine decarboxylase (EC 4.1.1.36), encoded by WP_091459636.1 or WP_091462736.1.
- ATP + H+ + Pantetheine 4'-phosphate → Dephospho-CoA + Diphosphate in the cytosol. Pantetheine-phosphate adenylyltransferase (EC 2.7.7.3), encoded by WP_091458304.1.
- ATP + Dephospho-CoA → ADP + CoA + H+ in the cytosol. Dephospho-CoA kinase (EC 2.7.1.24), encoded by WP_091460114.1.
- L-Aspartate + Fumarate → H+ + Iminoaspartate + Succinate in the cytosol. L-aspartate oxidase (EC 1.5.99), encoded by WP_091452808.1.
- Dihydroxyacetone phosphate + Iminoaspartate → 2 H2O + Phosphate + Quinolinate in the cytosol. Quinolinate synthase (EC 2.5.1.72), encoded by WP_091456572.1 or WP_091463343.1.
- 2 H+ + 5-Phospho-alpha-D-ribose 1-diphosphate + Quinolinate → CO2 + Nicotinate D-ribonucleotide + Diphosphate in the cytosol. Nicotinate-nucleotide diphosphorylase (carboxylating) (EC 2.4.2.19), encoded by WP_091452805.1.
- L-Cysteine + Dethiobiotin → L-Alanine + Biotin + 2 H+ in the cytosol. Biotin synthase (ala-L producing), encoded by WP_091463088.1.
- Dethiobiotin + 2 Sulfur ⇌ Biotin + Hydrogen sulfide in the cytosol. Biotin synthase (EC 2.8.1.6), encoded by WP_091463088.1 or WP_091464362.1.
- ATP + Cobinamide + H+ ⇌ Adenosyl cobinamide + Inorganic triphosphate in the cytosol. Cobinamide adenyltransferase (EC 2.5.1.17), encoded by WP_091462325.1.
- ATP + Cob(I)alamin + H+ ⇌ Adenosylcobalamin + Inorganic triphosphate in the cytosol. Cob(I)alamin adenosyltransferase (EC 2.5.1.17), encoded by WP_091462325.1.
- ATP + Cobinamide + H2O → Adenosyl cobinamide + Phosphate + Diphosphate in the cytosol. Cobinamide adenyltransferase, no gene assigned.
- ATP + Cob(I)alamin + H2O → Adenosylcobalamin + Phosphate + Diphosphate in the cytosol. Cob(I)alamin adenosyltransferase (EC 2.5.1.17), no gene assigned.
- GTP + H2O → Cyclic pyranopterin monophosphate + Diphosphate in the cytosol. Cyclic pyranopterin monophosphate synthase (EC 4.1.99.18), encoded by WP_091453894.1 and WP_091453933.1.
- Cyclic pyranopterin monophosphate + Cu2+ + 2 MoaD Protein with thiocarboxylate → 5 H+ + 2 MoaD Protein with carboxylate + Molybdopterin in the cytosol. Molybdopterin synthase, no gene assigned.
- ATP + H+ + MoaD Protein with carboxylate → MoaD Protein with bound AMP + Diphosphate in the cytosol. Molybdopterin synthase sulfurylase, no gene assigned.
- IscS with bound sulfur + MoaD Protein with bound AMP + NADH → AMP + IscS sulfur acceptor protein + MoaD Protein with thiocarboxylate + NAD+ in the cytosol. MoaD sulfuration (nadh, assumed), no gene assigned.
- L-Cysteine + IscS sulfur acceptor protein → L-Alanine + IscS with bound sulfur in the cytosol. ISC Cysteine desulfuration, encoded by WP_091458140.1.
- ATP + H+ + Molybdopterin → Adenylated molybdopterin + Diphosphate in the cytosol. Molybdopterin adenylyltransferase (EC 2.7.7.75), encoded by WP_091453930.1.
- 2 H+ + Molybdate + Adenylated molybdopterin → AMP + Cu2+ + H2O + Molybdenum cofactor in the cytosol. Molybdenum cofactor synthase, encoded by WP_091456714.1 or WP_091458761.1.
- GTP + H+ + Molybdenum cofactor → Molybdopterin guanine dinucleotide + Diphosphate in the cytosol. Molybdopterin guanine dinucleotide synthase, no gene assigned.
- D-Ribulose 5-phosphate → 3,4-dihydroxy-2-butanone 4-phosphate + Formate + H+ in the cytosol. 3,4-Dihydroxy-2-butanone-4-phosphate synthase (EC 4.1.99.12), no gene assigned.
- 4-(1-D-Ribitylamino)-5-aminouracil + 3,4-dihydroxy-2-butanone 4-phosphate → 6,7-Dimethyl-8-(1-D-ribityl)lumazine + 2 H2O + Phosphate in the cytosol. Riboflavin synthase (EC 2.5.1.78), encoded by WP_091462724.1 and WP_091462727.1.
- 2 6,7-Dimethyl-8-(1-D-ribityl)lumazine → 4-(1-D-Ribitylamino)-5-aminouracil + Riboflavin in the cytosol. Riboflavin synthase (EC 2.5.1.9), encoded by WP_091462724.1 and WP_091462727.1.
- ATP + Riboflavin → ADP + FMN + H+ in the cytosol. Riboflavin kinase (EC 2.7.1.26), encoded by WP_091455486.1 or WP_091463222.1.
- ATP + FMN + H+ → FAD + Diphosphate in the cytosol. FMN adenylyltransferase (EC 2.7.7.2), encoded by WP_091463222.1.
- FMN + H+ + NADH → Reduced FMN + NAD+ in the cytosol. FMN reductase (EC 1.5.1.42), encoded by WP_091461928.1.
- D-Erythrose 4-phosphate + H2O + NAD+ ⇌ 4-Phospho-D-erythronate + 2 H+ + NADH in the cytosol. Erythrose 4-phosphate dehydrogenase (EC 1.2.1.72), no gene assigned.
- 4-Phospho-D-erythronate + NAD+ ⇌ H+ + NADH + 2-Oxo-3-hydroxy-4-phosphobutanoate in the cytosol. Erythronate 4-phosphate (4per) dehydrogenase (EC 1.1.1.290), no gene assigned.
- L-Glutamate + 2-Oxo-3-hydroxy-4-phosphobutanoate ⇌ 2-Oxoglutarate + O-Phospho-4-hydroxy-L-threonine in the cytosol. O-Phospho-4-hydroxy-L-threonine:2-oxoglutarate aminotransferase (EC 2.6.1.52), encoded by WP_091455585.1.
- H2O + O-Phospho-4-hydroxy-L-threonine → 4-Hydroxy-L-threonine + Phosphate in the cytosol. 4-Hydroxy-L-threonine synthase (EC 4.2.3.1), encoded by WP_091450898.1 or WP_091462848.1.
- 4-Hydroxy-L-threonine + ATP → ADP + H+ + O-Phospho-4-hydroxy-L-threonine in the cytosol. 4-Hydroxy-L-threonine kinase (EC 2.7.1), no gene assigned.
- ATP + GDP → AMP + H+ + Guanosine 3',5'-bis(diphosphate) in the cytosol. GDP diphosphokinase (EC 2.7.6.5), no gene assigned.
- H2O + Guanosine 3',5'-bis(diphosphate) → GDP + Diphosphate in the cytosol. Guanosine-3',5'-bis(diphosphate) 3'-diphosphatase (EC 3.1.7.2), encoded by WP_091457173.1.
- ATP + L-Cysteine + L-Glutamate → ADP + Gamma-L-Glutamyl-L-cysteine + H+ + Phosphate in the cytosol. Gamma-glutamylcysteine synthetase (EC 6.3.2.2), encoded by WP_091461953.1.
- ATP + Gamma-L-Glutamyl-L-cysteine + Glycine → ADP + Reduced glutathione + H+ + Phosphate in the cytosol. Glutathione synthetase (EC 6.3.2.3), no gene assigned.
- Oxidized glutathione + H+ + NADPH ⇌ 2 Reduced glutathione + NADP+ in the cytosol. Glutathione oxidoreductase (EC 1.8.1.7), no gene assigned.
- Reduced glutathione + H2O → Cys-Gly + L-Glutamate in the periplasm. Glutathione hydralase (periplasmic) (EC 3.4.19, 3.4.19.13), encoded by WP_091463086.1.
- GTP + H2O → 2-Amino-4-hydroxy-6-(erythro-1,2,3-trihydroxypropyl)dihydropteridine triphosphate + Formate + H+ in the cytosol. GTP cyclohydrolase I (EC 3.5.4.16), encoded by WP_091452896.1 or WP_091453433.1.
- 2-Amino-4-hydroxy-6-(erythro-1,2,3-trihydroxypropyl)dihydropteridine triphosphate + H2O → Dihydroneopterin monophosphate + H+ + Diphosphate in the cytosol. Dihydroneopterin triphosphate pyrophosphatase (EC 3.6.1.67), encoded by WP_091451392.1 or WP_091451613.1 or WP_091458527.1 or WP_091462681.1 or WP_091462820.1.
- Dihydroneopterin monophosphate + H2O → Dihydroneopterin + Phosphate in the cytosol. Dihydroneopterin monophosphate dephosphorylase (EC 3.6.1.-), encoded by WP_091453001.1 or WP_091462820.1.
- Dihydroneopterin ⇌ 6-hydroxymethyl dihydropterin + Glycolaldehyde in the cytosol. Dihydroneopterin aldolase reversible (EC 4.1.2.25), encoded by WP_091452860.1.
- 6-hydroxymethyl dihydropterin + ATP → 6-hydroxymethyl-dihydropterin pyrophosphate + AMP + H+ in the cytosol. 6-hydroxymethyl-dihydropterin pyrophosphokinase (EC 2.7.6.3), no gene assigned.
- GTP + 3 H2O → 2,5-Diamino-6-(ribosylamino)-4-(3H)-pyrimidinone 5'-phosphate + Formate + 2 H+ + Diphosphate in the cytosol. GTP cyclohydrolase II (25drapp) (EC 3.5.4.25), no gene assigned.
- 2,5-Diamino-6-(ribosylamino)-4-(3H)-pyrimidinone 5'-phosphate + H+ + H2O → 5-Amino-6-(5'-phosphoribosylamino)uracil + Ammonium in the cytosol. Diaminohydroxyphosphoribosylaminopryrimidine deaminase (25drapp) (EC 3.5.4.26), encoded by WP_091462728.1.
- 5-Amino-6-(5'-phosphoribosylamino)uracil + H+ + NADPH → 5-Amino-6-(5'-phosphoribitylamino)uracil + NADP+ in the cytosol. 5-amino-6-(5-phosphoribosylamino)uracil reductase (EC 1.1.1.193), encoded by WP_091462728.1 or WP_091463099.1.
- 5-Amino-6-(5'-phosphoribitylamino)uracil + H2O → 4-(1-D-Ribitylamino)-5-aminouracil + Phosphate in the cytosol. Pyrimidine phosphatase (EC 3.1.3.-), no gene assigned.
- ATP + GTP → AMP + Guanosine 3'-diphosphate 5'-triphosphate + H+ in the cytosol. GTP diphosphokinase (EC 2.7.6.5), encoded by WP_091462778.1.
- Guanosine 3'-diphosphate 5'-triphosphate + H2O → GTP + Diphosphate in the cytosol. Guanosine 3'-diphosphate 5'-triphosphate 3'-diphosphatase (EC 3.1.7.2), encoded by WP_091457173.1.
- 4-Amino-5-hydroxymethyl-2-methylpyrimidine + ATP → 4-Amino-2-methyl-5-phosphomethylpyrimidine + ADP + H+ in the cytosol. Hydroxymethylpyrimidine kinase (ATP) (EC 2.7.1.49), encoded by WP_091451826.1.
- Chorismate ⇌ Isochorismate in the cytosol. Isochorismate synthase (EC 5.4.4.2), no gene assigned.
- H2O + Isochorismate → 2,3-Dihydro-2,3-dihydroxybenzoate + Pyruvate in the cytosol. Isochorismatase (EC 3.3.2.1), encoded by WP_091459433.1.
- 2,3-Dihydro-2,3-dihydroxybenzoate + NAD+ ⇌ 2,3-Dihydroxybenzoate + H+ + NADH in the cytosol. 2,3-dihydro-2,3-dihydroxybenzoate dehydrogenase (EC 1.3.1.28), encoded by WP_091459431.1.
- 2,3-Dihydroxybenzoate + ATP + H+ → (2,3-Dihydroxybenzoyl)adenylate + Diphosphate in the cytosol. 2,3-dihydroxybenzoate adenylate synthase (EC 2.7.7.58), encoded by WP_091460816.1.
- 3 (2,3-Dihydroxybenzoyl)adenylate + 3 L-seryl-AMP → 6 AMP + Enterochelin + 9 H+ in the cytosol. Enterochelin synthase, encoded by WP_091456748.1 or WP_091461804.1.
- 3 (2,3-Dihydroxybenzoyl)adenylate + 3 L-seryl-AMP → 6 AMP + Enterochelin + 6 H+ in the cytosol. Enterochelin synthase, encoded by WP_091456748.1.
- 3-Methyl-2-oxobutanoate + H2O + 5,10-Methylenetetrahydrofolate → 2-Dehydropantoate + 5,6,7,8-Tetrahydrofolate in the cytosol. 3-methyl-2-oxobutanoate hydroxymethyltransferase (EC 2.1.2.11), encoded by WP_091459655.1.
- 2-Dehydropantoate + H+ + NADPH → NADP+ + (R)-Pantoate in the cytosol. 2-dehydropantoate 2-reductase (EC 1.1.1.169), encoded by WP_091453364.1.
- H2O + NAD+ → AMP + 2 H+ + NMN in the cytosol. NAD diphosphatase (EC 3.6.1.9), encoded by WP_091451274.1 or WP_091458152.1.
- ATP + H+ + NMN → NAD+ + Diphosphate in the cytosol. Nicotinamide-nucleotide adenylyltransferase (EC 2.7.7.18), no gene assigned.
- ATP + NAD+ → ADP + H+ + NADP+ in the cytosol. NAD kinase (EC 2.7.1.23), encoded by WP_091462347.1 or WP_091464026.1.
- ATP + Deamino-NAD+ + Ammonium → AMP + H+ + NAD+ + Diphosphate in the cytosol. NAD synthase (nh3) (EC 6.3.1.5), no gene assigned.
- H2O + NMN → Phosphate + N Ribosylnicotinamide C11H15N2O5 in the extracellular space. Nmn hydrolysis (EC 3.1.3.5), encoded by WP_091453460.1.
- H2O + Nicotinamide → Nicotinate + Ammonium in the cytosol. Nicotinamidase (EC 3.5.1.19), encoded by WP_091457873.1 or WP_091461898.1.
- ATP + H+ + L-Serine ⇌ Diphosphate + L-seryl-AMP in the cytosol. (L-seryl)adenylate synthase, encoded by WP_091460849.1 or WP_091462580.1 or WP_091463016.1.
- Coproporphyrinogen III + 2 H+ + O2 → 2 CO2 + 2 H2O + Protoporphyrinogen IX in the cytosol. Coproporphyrinogen oxidase (O2 required) (EC 1.3.3.3), encoded by WP_091461221.1 or WP_091463302.1.
- 1.5 O2 + Protoporphyrinogen IX → 3 H2O + Protoporphyrin in the cytosol. Protoporphyrinogen oxidase (aerobic) (EC 1.3.3.4), encoded by WP_091450867.1 or WP_091463122.1.
- Fe2+ + Protoporphyrin → 2 H+ + Protoheme in the cytosol. Ferrochelatase (EC 4.99.1.1), encoded by WP_091460356.1.
- L-Glutamate 1-semialdehyde ⇌ 5-Amino-4-oxopentanoate in the cytosol. Glutamate-1-semialdehyde aminotransferase (EC 5.4.3.8), encoded by WP_091453385.1 or WP_091453439.1 or WP_091454992.1 or WP_091458952.1 or WP_091459543.1.
- 2 5-Amino-4-oxopentanoate → H+ + 2 H2O + Porphobilinogen in the cytosol. Porphobilinogen synthase (EC 4.2.1.24), encoded by WP_091452252.1.
- H2O + 4 Porphobilinogen → Hydroxymethylbilane + 4 Ammonium in the cytosol. Hydroxymethylbilane synthase (EC 4.3.1.8), encoded by WP_091452259.1.
- Hydroxymethylbilane → H2O + Uroporphyrinogen III in the cytosol. Uroporphyrinogen-III synthase (EC 4.2.1.75), encoded by WP_091452256.1.
- 2 S-Adenosyl-L-methionine + Uroporphyrinogen III → 2 S-Adenosyl-L-homocysteine + Dihydrosirohydrochlorin + H+ in the cytosol. Uroporphyrinogen methyltransferase (EC 2.1.1.107), encoded by WP_091463281.1.
- Dihydrosirohydrochlorin + NAD+ → H+ + NADH + Sirohydrochlorin in the cytosol. Sirohydrochlorin dehydrogenase (NAD) (EC 1.3.1.76), encoded by WP_091463281.1.
- Fe2+ + Sirohydrochlorin → 3 H+ + Siroheme in the cytosol. Sirohydrochlorin ferrochelatase (EC 4.99.1.4), encoded by WP_091463281.1.
- Dihydrosirohydrochlorin + NAD+ → H+ + NADH + Sirohydrochlorin 2 in the cytosol. SHCHD3, encoded by WP_091463281.1.
- 4 H+ + Uroporphyrinogen III → 4 CO2 + Coproporphyrinogen III in the cytosol. Uroporphyrinogen decarboxylase (uroporphyrinogen III) (EC 4.1.1.37), encoded by WP_091464294.1.
- L-Glutamyl-tRNA(Glu) + H+ + NADPH → L-Glutamate 1-semialdehyde + NADP+ + TRNA (Glu) in the cytosol. Glutamyl-tRNA reductase (EC 1.2.1.70), encoded by WP_091452265.1.
- ATP + L-Glutamate + TRNA (Glu) → AMP + L-Glutamyl-tRNA(Glu) + Diphosphate in the cytosol. Glutamyl-tRNA synthetase (EC 6.1.1.24), encoded by WP_091459144.1 or WP_091459606.1.

Genes: WP_091450898.1, WP_091462848.1, WP_091458601.1, WP_091462035.1, WP_091463357.1, WP_091456300.1, WP_091460085.1, WP_091460108.1, WP_091461890.1, WP_091458544.1, WP_091462728.1, WP_091463099.1, WP_091452815.1, WP_091455776.1, WP_091452808.1, WP_091463088.1, WP_091464362.1, WP_091462325.1, WP_091456785.1, WP_091453894.1, WP_091453933.1, WP_091461221.1, WP_091463302.1, WP_091459431.1, WP_091460816.1, WP_091459446.1, WP_091455019.1, WP_091455026.1, WP_091452860.1, WP_091452863.1, WP_091456556.1, WP_091454693.1, WP_091455152.1, WP_091455839.1, WP_091459393.1, WP_091457142.1, WP_091460111.1, WP_091453001.1, WP_091462820.1, WP_091451392.1, WP_091451613.1, WP_091458527.1, WP_091462681.1, WP_091460114.1, WP_091453364.1, WP_091463251.1, WP_091463135.1, WP_091456748.1, WP_091461804.1, WP_091460356.1, WP_091463222.1, WP_091461928.1, WP_091453385.1, WP_091453439.1, WP_091454992.1, WP_091458952.1, WP_091459543.1, WP_091457173.1, WP_091461953.1, WP_091452265.1, WP_091459144.1, WP_091459606.1, WP_091454697.1, WP_091459025.1, WP_091463086.1, WP_091452896.1, WP_091453433.1, WP_091462778.1, WP_091452259.1, WP_091451826.1, WP_091460359.1, WP_091459433.1, WP_091458140.1, WP_091453713.1, WP_091454685.1, WP_091459400.1, WP_091463249.1, WP_091452745.1, WP_091452748.1, WP_091462997.1, WP_091456714.1, WP_091458761.1, WP_091459655.1, WP_091453930.1, WP_091451274.1, WP_091458152.1, WP_091462347.1, WP_091464026.1, WP_091453460.1, WP_091457873.1, WP_091461898.1, WP_091452805.1, WP_091459837.1, WP_091455585.1, WP_091452818.1, WP_091458892.1, WP_091459800.1, WP_091458751.1, WP_091452801.1, WP_091452252.1, WP_091459636.1, WP_091462736.1, WP_091450867.1, WP_091463122.1, WP_091458304.1, WP_091453852.1, WP_091456572.1, WP_091463343.1, WP_091455486.1, WP_091462724.1, WP_091462727.1, WP_091460849.1, WP_091462580.1, WP_091463016.1, WP_091463281.1, WP_091452278.1, WP_091451832.1, WP_091451835.1, WP_091451839.1, WP_091458295.1, WP_091451843.1, WP_091462947.1, WP_091452256.1, WP_091464294.1